Protein export - Thermococcus barophilus
KEGG pathway tba03060
Organism: Thermococcus barophilus (Prokaryotes > Archaea > Methanobacteriota > Thermococcus)
The steps and any description are KEGG's general ones. This genome's genes are matched to them by orthology.
Only part of this genome's gene assignments is listed here.
Class: Genetic Information Processing > Folding, sorting and degradation

## Genes
* TERMP_00285: arsenical pump-driving ATPase [K01551; EC 7.3.2.7, 7.3.-.-]
* TERMP_00115: preprotein translocase secY-like subunit [K03076]
* TERMP_00259: signal recognition particle [K03106; EC 3.6.5.4]
* TERMP_00503: FtsY-like signal recognition particle receptor protein, alpha subunit [K03110]
* TERMP_01786: signal peptidase I [K13280; EC 3.4.21.89]
* TERMP_01989: hypothetical protein [K13280; EC 3.4.21.89]
